UDP-N-acetyl-alpha-D-glucosamine biosynthesis in Ammoniphilus oxalaticus

Class: Nucleotide-sugar biosynthesis. Proteins placed by automatic annotation (unreviewed entries).

Sub-pathway: UDP-N-acetyl-alpha-D-glucosamine from N-acetyl-alpha-D-glucosamine 1-phosphate
Step 1 of 1: UDP-N-acetylglucosamine diphosphorylase (EC 2.7.7.23); glucosamine-1-phosphate N-acetyltransferase (EC 2.3.1.157). Genes: glmU (BEP19_11170, A0A419SG82)
  N-acetyl-alpha-D-glucosamine 1-phosphate + UTP + H(+) = UDP-N-acetyl-alpha-D-glucosamine + diphosphate [RHEA:13509]
  alpha-D-glucosamine 1-phosphate + acetyl-CoA = N-acetyl-alpha-D-glucosamine 1-phosphate + CoA + H(+) [RHEA:13725]
